EMBL GEMs Virgibacillus dakarensis Marseille P3469: Cofactor and Prosthetic Group Biosynthesis
Organism: Virgibacillus dakarensis Marseille P3469
82 reactions and 84 genes.
The model file names no subsystems; reactions are grouped by the subsystem or pathway that their identifiers have in BiGG, VMH, KEGG or MetaCyc, so a group may be only a fragment of its pathway.

reaction | equation | compartment | EC | gene rule | PMID
4HTHRK: 4-Hydroxy-L-threonine kinase | 4-Hydroxy-L-threonine + ATP -> ADP + H+ + O-Phospho-4-hydroxy-L-threonine | cytosol | 2.7.1 | - | -
PDX5PS: Pyridoxine 5'-phosphate synthase | 1-deoxy-D-xylulose 5-phosphate + Nicotinamide adenine dinucleotide + O-Phospho-4-hydroxy-L-threonine -> CO2 + H+ + 2 H2O + Nicotinamide adenine dinucleotide - reduced + Pyridoxine 5'-phosphate + Phosphate | cytosol | - | WP_088052289.1 | -
PDX5POi: Pyridoxine 5'-phosphate oxidase | O2 + Pyridoxine 5'-phosphate -> Hydrogen peroxide + Pyridoxal 5'-phosphate | cytosol | 1.4.3.5 | WP_088051042.1 | -
ALATA_L2: Alanine transaminase | L-Alanine + Pyridoxal 5'-phosphate -> Pyridoxamine 5'-phosphate + Pyruvate | cytosol | - | - | -
HYPOE: Hypothetical enyme | H2O + Pyridoxamine 5'-phosphate -> Phosphate + Pyridoxamine | cytosol | 3.1.3.74 | WP_088053100.1 | -
PYDAMK: Pyridoxamine kinase | ATP + Pyridoxamine -> ADP + H+ + Pyridoxamine 5'-phosphate | cytosol | 2.7.1.35 | - | -
PYAM5PO: Pyridoxamine 5'-phosphate oxidase | H2O + O2 + Pyridoxamine 5'-phosphate -> Hydrogen peroxide + Ammonium + Pyridoxal 5'-phosphate | cytosol | 1.4.3.5 | WP_088051042.1 | -
DXPS: 1-deoxy-D-xylulose 5-phosphate synthase | Glyceraldehyde 3-phosphate + H+ + Pyruvate -> CO2 + 1-deoxy-D-xylulose 5-phosphate | cytosol | 2.2.1.7 | - | -
PDXPP: Pyridoxine 5-phosphate phosphatase | H2O + Pyridoxine 5'-phosphate -> Phosphate + Pyridoxine | cytosol | 3.1.3.74 | WP_088049723.1 or WP_088053100.1 | -
PYDXNK: Pyridoxine kinase | ATP + Pyridoxine -> ADP + H+ + Pyridoxine 5'-phosphate | cytosol | 2.7.1.35 | - | -
ADCL: 4-aminobenzoate synthase | 4-amino-4-deoxychorismate -> 4-Aminobenzoate + H+ + Pyruvate | cytosol | 4.1.3.38 | WP_088050726.1 | -
AMMQLT8: S-adenosylmethione:2-demthylmenaquinole methyltransferase (menaquinone 8) | 2-Demethylmenaquinol 8 + S-Adenosyl-L-methionine -> S-Adenosyl-L-homocysteine + H+ + Menaquinol 8 | cytosol | 2.1.1.163 | WP_088049760.1 or WP_088050116.1 or WP_088051504.1 | -
APRAUR: 5-amino-6-(5-phosphoribosylamino)uracil reductase | 5-Amino-6-(5'-phosphoribosylamino)uracil + H+ + Nicotinamide adenine dinucleotide phosphate - reduced -> 5-Amino-6-(5'-phosphoribitylamino)uracil + Nicotinamide adenine dinucleotide phosphate | cytosol | 1.1.1.193 | WP_088053597.1 | -
PMDPHT: Pyrimidine phosphatase | 5-Amino-6-(5'-phosphoribitylamino)uracil + H2O -> 4-(1-D-Ribitylamino)-5-aminouracil + Phosphate | cytosol | 3.1.3.- | - | -
RBFSa: Riboflavin synthase | 4-(1-D-Ribitylamino)-5-aminouracil + 3,4-dihydroxy-2-butanone 4-phosphate -> 6,7-Dimethyl-8-(1-D-ribityl)lumazine + 2 H2O + Phosphate | cytosol | 2.5.1.78 | WP_088053351.1 or (WP_088053349.1 and WP_088053351.1) | -
RBFSb: Riboflavin synthase | 2 6,7-Dimethyl-8-(1-D-ribityl)lumazine -> 4-(1-D-Ribitylamino)-5-aminouracil + Riboflavin | cytosol | 2.5.1.9 | WP_088053351.1 or (WP_088053349.1 and WP_088053351.1) | -
RBFK: Riboflavin kinase | ATP + Riboflavin -> ADP + FMN + H+ | cytosol | 2.7.1.26 | WP_088049527.1 or WP_088050240.1 | -
FMNAT: FMN adenylyltransferase | ATP + FMN + H+ -> Flavin adenine dinucleotide oxidized + Diphosphate | cytosol | 2.7.7.2 | WP_088050240.1 | -
FMNRx: FMN reductase | FMN + H+ + Nicotinamide adenine dinucleotide - reduced -> Reduced FMN + Nicotinamide adenine dinucleotide | cytosol | 1.5.1.42 | WP_088050560.1 | -
ASP1DC: Aspartate 1-decarboxylase | L-Aspartate + H+ -> Beta-Alanine + CO2 | cytosol | 4.1.1.15 | WP_088050435.1 | -
PANTS: Pantothenate synthase | Beta-Alanine + ATP + (R)-Pantoate -> AMP + H+ + (R)-Pantothenate + Diphosphate | cytosol | 6.3.2.1 | WP_088050436.1 | -
PNTK: Pantothenate kinase | ATP + (R)-Pantothenate -> D-4'-Phosphopantothenate + ADP + H+ | cytosol | 2.7.1.33 | WP_088049480.1 or WP_088051786.1 | -
BTS3r: Biotin synthase | Dethiobiotin + 2 Sulfur <-> Biotin + Hydrogen sulfide | cytosol | 2.8.1.6 | - | -
CPMPS: Cyclic pyranopterin monophosphate synthase | GTP + H2O -> Cyclic pyranopterin monophosphate + Diphosphate | cytosol | 4.1.99.18 | WP_088049980.1 and WP_088053167.1 | -
MPTS: Molybdopterin synthase | Cyclic pyranopterin monophosphate + Cu2+ + 2 MoaD Protein with thiocarboxylate -> 5 H+ + 2 MoaD Protein with carboxylate + Molybdopterin | cytosol | - | WP_088049726.1 and WP_088049727.1 | -
MPTSS: Molybdopterin synthase sulfurylase | ATP + H+ + MoaD Protein with carboxylate -> MoaD Protein with bound AMP + Diphosphate | cytosol | - | - | -
MOADSUx: MoaD sulfuration (nadh, assumed) | IscS with bound sulfur + MoaD Protein with bound AMP + Nicotinamide adenine dinucleotide - reduced -> AMP + IscS sulfur acceptor protein + MoaD Protein with thiocarboxylate + Nicotinamide adenine dinucleotide | cytosol | - | WP_088049727.1 and WP_088050880.1 | -
ICYSDS: ISC Cysteine desulfuration | L-Cysteine + IscS sulfur acceptor protein -> L-Alanine + IscS with bound sulfur | cytosol | - | WP_088050735.1 or WP_088050880.1 | -
MPTAT: Molybdopterin adenylyltransferase | ATP + H+ + Molybdopterin -> Adenylated molybdopterin + Diphosphate | cytosol | 2.7.7.75 | WP_088050871.1 | -
BMOCOS: Bis-molybdenum cofactor synthase | Molybdenum cofactor + Adenylated molybdopterin -> AMP + Bis-molybdenum cofactor + Cu2+ | cytosol | - | WP_088049979.1 | -
BMOGDS1: Bis-molybdopterin guanine dinucleotide synthase (single GDP) | Bis-molybdenum cofactor + GTP + H+ -> Bis-molybdopterin mono-guanine dinucleotide + Diphosphate | cytosol | - | WP_088050406.1 | -
BMOGDS2: Bis-molybdopterin guanine dinucleotide synthase | Bis-molybdopterin mono-guanine dinucleotide + GTP + H+ -> Bis-molybdopterin guanine dinucleotide + Diphosphate | cytosol | - | WP_088050406.1 | -
MOCOS: Molybdenum cofactor synthase | 2 H+ + Molybdate + Adenylated molybdopterin -> AMP + Cu2+ + H2O + Molybdenum cofactor | cytosol | - | WP_088049979.1 | -
DB4PS: 3,4-Dihydroxy-2-butanone-4-phosphate synthase | D-Ribulose 5-phosphate -> 3,4-dihydroxy-2-butanone 4-phosphate + Formate + H+ | cytosol | 4.1.99.12 | WP_088053350.1 | -
DHFS: Dihydrofolate synthase | ATP + Dihydropteroate + L-Glutamate -> ADP + 7,8-Dihydrofolate + H+ + Phosphate | cytosol | 6.3.2.17 | WP_088051017.1 | -
DHFR: Dihydrofolate reductase | 7,8-Dihydrofolate + H+ + Nicotinamide adenine dinucleotide phosphate - reduced <-> Nicotinamide adenine dinucleotide phosphate + 5,6,7,8-Tetrahydrofolate | cytosol | 1.5.1.3 | WP_088050407.1 | -
GTHOr: Glutathione oxidoreductase | Oxidized glutathione + H+ + Nicotinamide adenine dinucleotide phosphate - reduced <-> 2 Reduced glutathione + Nicotinamide adenine dinucleotide phosphate | cytosol | 1.8.1.7 | - | -
GTPCI: GTP cyclohydrolase I | GTP + H2O -> 2-Amino-4-hydroxy-6-(erythro-1,2,3-trihydroxypropyl)dihydropteridine triphosphate + Formate + H+ | cytosol | 3.5.4.16 | WP_088050301.1 or WP_088052819.1 | -
DNTPPA: Dihydroneopterin triphosphate pyrophosphatase | 2-Amino-4-hydroxy-6-(erythro-1,2,3-trihydroxypropyl)dihydropteridine triphosphate + H2O -> Dihydroneopterin monophosphate + H+ + Diphosphate | cytosol | 3.6.1.67 | WP_060681772.1 or WP_088050494.1 or WP_088051325.1 or WP_088052988.1 or WP_088053147.1 | -
DNMPPA: Dihydroneopterin monophosphate dephosphorylase | Dihydroneopterin monophosphate + H2O -> Dihydroneopterin + Phosphate | cytosol | 3.6.1.- | WP_060681772.1 or WP_088049962.1 or WP_088050494.1 or WP_088052988.1 | -
GTPDPK: GTP diphosphokinase | ATP + GTP -> AMP + Guanosine 3'-diphosphate 5'-triphosphate + H+ | cytosol | 2.7.6.5 | WP_088049781.1 or WP_088051015.1 or WP_088051142.1 | -
GDPTPDP: Guanosine 3'-diphosphate 5'-triphosphate 3'-diphosphatase | Guanosine 3'-diphosphate 5'-triphosphate + H2O -> GTP + Diphosphate | cytosol | 3.1.7.2 | - | -
HETZK: Hydroxyethylthiazole kinase | 4-Methyl-5-(2-hydroxyethyl)-thiazole + ATP -> 4-Methyl-5-(2-phosphoethyl)-thiazole + ADP + H+ | cytosol | 2.7.1.50 | WP_088051270.1 | -
TMPPP: Thiamine-phosphate diphosphorylase | 2-Methyl-4-amino-5-hydroxymethylpyrimidine diphosphate + 4-Methyl-5-(2-phosphoethyl)-thiazole + H+ -> Diphosphate + Thiamin monophosphate | cytosol | 2.5.1.3 | WP_088051269.1 or WP_088051271.1 | -
TMPK: Thiamine-phosphate kinase | ATP + Thiamin monophosphate -> ADP + Thiamine diphosphate | cytosol | 2.7.4.16 | WP_088053161.1 | -
HMPK1: Hydroxymethylpyrimidine kinase (ATP) | 4-Amino-5-hydroxymethyl-2-methylpyrimidine + ATP -> 4-Amino-2-methyl-5-phosphomethylpyrimidine + ADP + H+ | cytosol | 2.7.1.49 | WP_088051269.1 or WP_088051339.1 | -
PMPK: Phosphomethylpyrimidine kinase | 4-Amino-2-methyl-5-phosphomethylpyrimidine + ATP -> 2-Methyl-4-amino-5-hydroxymethylpyrimidine diphosphate + ADP | cytosol | 2.7.4.7 | WP_088051269.1 or WP_088051339.1 | -
2MAHMP: 2-Methyl-4-amino-5-hydroxymethylpyrimidine diphosphatase | 2-Methyl-4-amino-5-hydroxymethylpyrimidine diphosphate + H2O -> 4-Amino-2-methyl-5-phosphomethylpyrimidine + H+ + Phosphate | cytosol | - | WP_088050025.1 or WP_088052923.1 | -
ICHORS: Isochorismate synthase | Chorismate <-> Isochorismate | cytosol | 5.4.4.2 | WP_088053139.1 | -
IPDDI: Isopentenyl-diphosphate D-isomerase | Isopentenyl diphosphate <-> Dimethylallyl diphosphate | cytosol | 5.3.3.2 | WP_088051141.1 | -
DMATT: Dimethylallyltranstransferase | Dimethylallyl diphosphate + Isopentenyl diphosphate -> Geranyl diphosphate + Diphosphate | cytosol | 2.5.1.1 | WP_088049352.1 or WP_088051008.1 | -
GRTT: Geranyltranstransferase | Geranyl diphosphate + Isopentenyl diphosphate -> Farnesyl diphosphate + Diphosphate | cytosol | 2.5.1.10 | WP_088049352.1 or WP_088051008.1 | -
OCTDPS: Octaprenyl pyrophosphate synthase | Farnesyl diphosphate + 5 Isopentenyl diphosphate -> All-trans-Octaprenyl diphosphate + 5 Diphosphate | cytosol | 2.5.1.90 | - | -
DHNAOT: 1,4-dihydroxy-2-naphthoate octaprenyltransferase | 1,4-Dihydroxy-2-naphthoate + All-trans-Octaprenyl diphosphate -> 2-Demethylmenaquinone 8 + CO2 + H+ + Diphosphate | cytosol | - | - | -
AMMQT8_2: S-adenosylmethione:2-demethylmenaquinone methyltransferase | 2-Demethylmenaquinone 8 + S-Adenosyl-L-methionine -> S-Adenosyl-L-homocysteine + H+ + Menaquinone 8 | cytosol | - | WP_088049760.1 or WP_088050116.1 | -
UDCPDPS: Undecaprenyl diphosphate synthase | Farnesyl diphosphate + 8 Isopentenyl diphosphate -> 8 Diphosphate + Undecaprenyl diphosphate | cytosol | 2.5.1, 2.5.1.31, 2.5.1. | WP_088050228.1 | -
MOHMT: 3-methyl-2-oxobutanoate hydroxymethyltransferase | 3-Methyl-2-oxobutanoate + H2O + 5,10-Methylenetetrahydrofolate -> 2-Dehydropantoate + 5,6,7,8-Tetrahydrofolate | cytosol | 2.1.2.11 | WP_088050437.1 | -
DPR: 2-dehydropantoate 2-reductase | 2-Dehydropantoate + H+ + Nicotinamide adenine dinucleotide phosphate - reduced -> Nicotinamide adenine dinucleotide phosphate + (R)-Pantoate | cytosol | 1.1.1.169 | WP_088050074.1 or WP_088051114.1 or WP_088051212.1 | -
NADDP: NAD diphosphatase | H2O + Nicotinamide adenine dinucleotide -> AMP + 2 H+ + NMN | cytosol | 3.6.1.9 | WP_088053286.1 | -
NMNAT: Nicotinamide-nucleotide adenylyltransferase | ATP + H+ + NMN -> Nicotinamide adenine dinucleotide + Diphosphate | cytosol | 2.7.7.18 | WP_088050707.1 | -
NADK: NAD kinase | ATP + Nicotinamide adenine dinucleotide -> ADP + H+ + Nicotinamide adenine dinucleotide phosphate | cytosol | 2.7.1.23 | WP_088049782.1 | -
NADS1: NAD synthase (nh3) | ATP + Deamino-NAD+ + Ammonium -> AMP + H+ + Nicotinamide adenine dinucleotide + Diphosphate | cytosol | 6.3.1.5 | WP_088051016.1 | -
NNAM: Nicotinamidase | H2O + Nicotinamide -> Nicotinate + Ammonium | cytosol | 3.5.1.19 | WP_088051106.1 or WP_088051367.1 | -
PPCDC: Phosphopantothenoylcysteine decarboxylase | N-((R)-4-Phosphopantothenoyl)-L-cysteine + H+ -> CO2 + Pantetheine 4'-phosphate | cytosol | 4.1.1.36 | WP_088050981.1 | -
PTPATi: Pantetheine-phosphate adenylyltransferase | ATP + H+ + Pantetheine 4'-phosphate -> Dephospho-CoA + Diphosphate | cytosol | 2.7.7.3 | WP_088050065.1 | -
DPCOAK: Dephospho-CoA kinase | ATP + Dephospho-CoA -> ADP + Coenzyme A + H+ | cytosol | 2.7.1.24 | WP_088050836.1 or WP_088053308.1 | -
RNMK: Ribosylnicotinamide kinase | ATP + N Ribosylnicotinamide C11H15N2O5 -> ADP + H+ + NMN | cytosol | 2.7.1.22 | WP_088053039.1 | -
SUCBZS: O-succinylbenzoate-CoA synthase | 2-Succinyl-6-hydroxy-2,4-cyclohexadiene-1-carboxylate -> H2O + O-Succinylbenzoate | cytosol | 4.2.1.113 | WP_088050942.1 | -
SUCBZL: O-succinylbenzoate-CoA ligase | ATP + Coenzyme A + O-Succinylbenzoate -> AMP + Diphosphate + O-Succinylbenzoyl-CoA | cytosol | 6.2.1.26 | WP_088053143.1 | -
NPHS: Naphthoate synthase | O-Succinylbenzoyl-CoA -> Coenzyme A + 1,4-Dihydroxy-2-naphthoate | cytosol | 4.1.3.36 | WP_088053142.1 | -
CPPPGO: Coproporphyrinogen oxidase (O2 required) | Coproporphyrinogen III + 2 H+ + O2 -> 2 CO2 + 2 H2O + Protoporphyrinogen IX | cytosol | 1.3.3.3 | WP_088050693.1 | -
PPPGO: Protoporphyrinogen oxidase (aerobic) | 1.5 O2 + Protoporphyrinogen IX -> 3 H2O + Protoporphyrin | cytosol | 1.3.3.4 | WP_088049684.1 or WP_088052194.1 | -
FCLT: Ferrochelatase | Fe2+ + Protoporphyrin -> 2 H+ + Protoheme | cytosol | 4.99.1.1 | - | -
FESD1s: Iron-sulfur cluster damage (peroxide, spontaneous) | 2 [4Fe-4S] iron-sulfur cluster + 2 H+ + Hydrogen peroxide -> 2 [3Fe-4S] damaged iron-sulfur cluster + 2 Fe3+ + 2 H2O | cytosol | - | none (spontaneous) | -
FESR: Iron-sulfur cluster repair | [3Fe-4S] damaged iron-sulfur cluster + Fe2+ -> [4Fe-4S] iron-sulfur cluster | cytosol | - | WP_088049994.1 | -
G1SAT: Glutamate-1-semialdehyde aminotransferase | L-Glutamate 1-semialdehyde <-> 5-Amino-4-oxopentanoate | cytosol | 5.4.3.8 | WP_088049443.1 or WP_088050782.1 or WP_088053423.1 | -
PPBNGS: Porphobilinogen synthase | 2 5-Amino-4-oxopentanoate -> H+ + 2 H2O + Porphobilinogen | cytosol | 4.2.1.24 | WP_088050783.1 | -
HMBS: Hydroxymethylbilane synthase | H2O + 4 Porphobilinogen -> Hydroxymethylbilane + 4 Ammonium | cytosol | 4.3.1.8 | WP_088050785.1 | -
UPP3S: Uroporphyrinogen-III synthase | Hydroxymethylbilane -> H2O + Uroporphyrinogen III | cytosol | 4.2.1.75 | WP_088050784.1 | -
UPPDC1: Uroporphyrinogen decarboxylase (uroporphyrinogen III) | 4 H+ + Uroporphyrinogen III -> 4 CO2 + Coproporphyrinogen III | cytosol | 4.1.1.37 | WP_088049682.1 | -
GLUTRR: Glutamyl-tRNA reductase | L-Glutamyl-tRNA(Glu) + H+ + Nicotinamide adenine dinucleotide phosphate - reduced -> L-Glutamate 1-semialdehyde + Nicotinamide adenine dinucleotide phosphate + TRNA (Glu) | cytosol | 1.2.1.70 | WP_088050787.1 | -
GLUTRS: Glutamyl-tRNA synthetase | ATP + L-Glutamate + TRNA (Glu) -> AMP + L-Glutamyl-tRNA(Glu) + Diphosphate | cytosol | 6.1.1.24 | WP_088051805.1 | -

Genes: WP_088050025.1, WP_088052923.1, WP_088050726.1, WP_088049760.1, WP_088050116.1, WP_088051504.1, WP_088053597.1, WP_088050435.1, WP_088049979.1, WP_088050406.1, WP_088049980.1, WP_088053167.1, WP_088050693.1, WP_088053350.1, WP_088050407.1, WP_088051017.1, WP_088049352.1, WP_088051008.1, WP_060681772.1, WP_088049962.1, WP_088050494.1, WP_088052988.1, WP_088051325.1, WP_088053147.1, WP_088050836.1, WP_088053308.1, WP_088050074.1, WP_088051114.1, WP_088051212.1, WP_088049994.1, WP_088050240.1, WP_088050560.1, WP_088049443.1, WP_088050782.1, WP_088053423.1, WP_088050787.1, WP_088051805.1, WP_088050301.1, WP_088052819.1, WP_088049781.1, WP_088051015.1, WP_088051142.1, WP_088051270.1, WP_088050785.1, WP_088051269.1, WP_088051339.1, WP_088053100.1, WP_088053139.1, WP_088050735.1, WP_088050880.1, WP_088051141.1, WP_088049727.1, WP_088050437.1, WP_088050871.1, WP_088049726.1, WP_088053286.1, WP_088049782.1, WP_088051016.1, WP_088050707.1, WP_088051106.1, WP_088051367.1, WP_088053142.1, WP_088050436.1, WP_088051042.1, WP_088052289.1, WP_088049723.1, WP_088049480.1, WP_088051786.1, WP_088050783.1, WP_088050981.1, WP_088049684.1, WP_088052194.1, WP_088050065.1, WP_088049527.1, WP_088053351.1, WP_088053349.1, WP_088053039.1, WP_088053143.1, WP_088050942.1, WP_088053161.1, WP_088051271.1, WP_088050228.1, WP_088050784.1, WP_088049682.1